MapMan bin: Protein translocation > nucleus > nucleocytoplasmic transport > nuclear pore complex (NPC)
Species: Hordeum vulgare
Database: MapMan bin assignment (PLAZA 5.0)
Identifier: 23.5.1.1
Parent bin: Protein translocation > nucleus > nucleocytoplasmic transport
Child terms with annotated genes: Protein translocation > nucleus > nucleocytoplasmic transport > nuclear pore complex (NPC) > outer ring (11); Protein translocation > nucleus > nucleocytoplasmic transport > nuclear pore complex (NPC) > inner ring (5); Protein translocation > nucleus > nucleocytoplasmic transport > nuclear pore complex (NPC) > linker subcomplex (2); Protein translocation > nucleus > nucleocytoplasmic transport > nuclear pore complex (NPC) > transmembrane ring (2); Protein translocation > nucleus > nucleocytoplasmic transport > nuclear pore complex (NPC) > nuclear basket (5); Protein translocation > nucleus > nucleocytoplasmic transport > nuclear pore complex (NPC) > central subcomplex (11); Protein translocation > nucleus > nucleocytoplasmic transport > nuclear pore complex (NPC) > cytoplasmic filaments (2)

Protein translocation > nucleus > nucleocytoplasmic transport > nuclear pore complex (NPC) > outer ring (11):
- Horvu_MOREX_1H01G034800
- Horvu_MOREX_1H01G037700
- Horvu_MOREX_1H01G063200
- Horvu_MOREX_3H01G326500
- Horvu_MOREX_3H01G334800
- Horvu_MOREX_3H01G425700
- Horvu_MOREX_4H01G071000
- Horvu_MOREX_4H01G373500
- Horvu_MOREX_4H01G436800
- Horvu_MOREX_5H01G244500
- Horvu_MOREX_6H01G136200

Protein translocation > nucleus > nucleocytoplasmic transport > nuclear pore complex (NPC) > inner ring (5):
Horvu_MOREX_6H01G499300 Horvu_MOREX_3H01G583700 Horvu_MOREX_4H01G376500 Horvu_MOREX_6H01G251200 Horvu_MOREX_7H01G170600

Protein translocation > nucleus > nucleocytoplasmic transport > nuclear pore complex (NPC) > linker subcomplex (2):
Horvu_MOREX_2H01G615600 Horvu_MOREX_5H01G133300

Protein translocation > nucleus > nucleocytoplasmic transport > nuclear pore complex (NPC) > transmembrane ring (2):
- Horvu_MOREX_5H01G541500
- Horvu_MOREX_6H01G397400

Protein translocation > nucleus > nucleocytoplasmic transport > nuclear pore complex (NPC) > nuclear basket (5):
- Horvu_MOREX_5H01G179700
- Horvu_MOREX_6H01G475100
- Horvu_MOREX_5H01G608300
- Horvu_MOREX_7H01G612300
- Horvu_MOREX_1H01G379300

Protein translocation > nucleus > nucleocytoplasmic transport > nuclear pore complex (NPC) > central subcomplex (11):
- Horvu_MOREX_3H01G173300
- Horvu_MOREX_5H01G390500
- Horvu_MOREX_4H01G163100
- Horvu_MOREX_1H01G489000
- Horvu_MOREX_1H01G089300
- Horvu_MOREX_4H01G047800
- Horvu_MOREX_5H01G582000
- Horvu_MOREX_2H01G337000
- Horvu_MOREX_3H01G425500
- Horvu_MOREX_3H01G227700
- Horvu_MOREX_3H01G520800

Protein translocation > nucleus > nucleocytoplasmic transport > nuclear pore complex (NPC) > cytoplasmic filaments (2):
- Horvu_MOREX_2H01G110600
- Horvu_MOREX_7H01G574400
